3-methylcrotonyl-CoA carboxylase deficiency
Mus musculus, Rat Genome Database disease ontology annotations

An amino acid metabolic disorder that is classified by inadequate levels of the enzyme 3-methylcrotonyl-CoA carboxylase that helps break down proteins containing the amino acid leucine. This disease has symptom muscular hypotonia (weak muscle tone), has symptom muscular atrophy, has symptom feeding difficulties, has symptom recurrent episodes of vomiting and diarrhea, and has symptom lethargy.

Identifier: DOID:0050710
Synonyms: 3-MCC deficiency; 3MCC deficiency; 3-methylcrotonyl-Coenzyme A carboxylase deficiency; 3-Methylcrotonylglycinuria; BMCC deficiency; Deficiency of Methylcrotonoyl-Coa Carboxylase
Parent terms: is a autosomal recessive disease; is a muscle tissue disease; is a urea cycle disorder
Child terms with annotated genes: 3-methylcrotonyl-CoA carboxylase 1 deficiency (1); 3-methylcrotonyl-CoA carboxylase 2 deficiency (1)
Evidence codes: ISO sequence orthology

Genes annotated directly (2):
- Mccc2 (methylcrotonoyl-Coenzyme A carboxylase 2 (beta)): ISO from ClinVar PMID:11181649
- Mccc1 (methylcrotonoyl-Coenzyme A carboxylase 1 (alpha)): ISO from ClinVar PMID:17576681
